Subunit: CCS
Organism: Homo sapiens

Predicted complexes listed under this subunit:
CCS, SCRN2 [hu.MAP, hu.MAP2]